Other glycan degradation - Marmota marmota marmota (Alpine marmot)
KEGG pathway mmma00511
Organism: Marmota marmota marmota (Alpine marmot) (Eukaryotes > Animals > Mammals > Rodents)
Genes are placed on KEGG's reference pathway by orthology. The organism may not use every step.
Class: Metabolism > Glycan biosynthesis and metabolism

Genes:
- Neu1 (107143738): sialidase-1 [K01186; EC 3.2.1.18]
- Man2c1 (107137931): alpha-mannosidase 2C1 isoform X1 [K01191; EC 3.2.1.24]
- Manba (107141353): beta-mannosidase isoform X1 [K01192; EC 3.2.1.25]
- Gba1 (107156721): lysosomal acid glucosylceramidase [K01201; EC 3.2.1.45]
- Fuca1 (107142129): tissue alpha-L-fucosidase [K01206; EC 3.2.1.51]
- Fuca2 (107155898): plasma alpha-L-fucosidase isoform X1 [K01206; EC 3.2.1.51]
- Engase (107157843): cytosolic endo-beta-N-acetylglucosaminidase isoform X1 [K01227; EC 3.2.1.96]
- Aga (107142698): N(4)-(beta-N-acetylglucosaminyl)-L-asparaginase [K01444; EC 3.5.1.26]
- Glb1 (107145523): beta-galactosidase isoform X1 [K12309; EC 3.2.1.23]
- Man2b1 (107145227): lysosomal alpha-mannosidase isoform X2 [K12311; EC 3.2.1.24]
- Man2b2 (107139115): epididymis-specific alpha-mannosidase isoform X1 [K12312; EC 3.2.1.24]
- Neu3 (107135514): sialidase-3 [K12357; EC 3.2.1.18]
- Neu2 (107138804): sialidase-2 isoform X1 [K12357; EC 3.2.1.18]
- Hexa (107137966): beta-hexosaminidase subunit alpha [K12373; EC 3.2.1.52]
- Hexb (107152275): LOW QUALITY PROTEIN: beta-hexosaminidase subunit beta [K12373; EC 3.2.1.52]
- Hexd (107157663): LOW QUALITY PROTEIN: hexosaminidase D [K14459; EC 3.2.1.52]
- Gba2 (107147807): non-lysosomal glucosylceramidase isoform X1 [K17108; EC 3.2.1.45]
